One subsystem of AGORA2 Corynebacterium ammoniagenes DSM 20306, a genome-scale metabolic model of Corynebacterium ammoniagenes DSM 20306, version 2.01: 12 reactions and 11 genes.

reaction | equation | compartment | EC | gene rule | PMID
acyl-carrier protein synthase | apoprotein + CoA -> acyl carrier protein + H+ + adenosine 3,5-bismonophosphate(4-) | cytosol | 2.7.8.7 | g.2775.peg.636 | -
ATP:Pantothenate 4-Phosphotransferase | ATP + pantetheine <-> ADP + H+ + Pantetheine 4-phosphate | cytosol | 2.7.1.33 | 649754.3.649_7.peg | -
Phosphopantetheine Adenylyltransferase (Ec 2.7.7.3) | ATP + H+ + Pantetheine 4-phosphate -> Dephospho-CoA + Diphosphate | cytosol | - | 649754.3.2007_15.peg | -
Dephospho Coenzyme A Kinase | ATP + Dephospho-CoA -> ADP + CoA + H+ | cytosol | 2.7.1.24 | 649754.3.2021_12.peg | -
2 dehydropantoate formaldehyde lyase 3 methyl 2 oxobutanoate forming | 2-Dehydropantoate <-> 3-methyl-2-oxobutanoate + formaldehyde | cytosol | - | g.2775.peg.2477 | -
3-methyl-2-oxobutanoate hydroxymethyltransferase | 3-methyl-2-oxobutanoate + H2O + 5,10-Methylenetetrahydrofolate -> 2-Dehydropantoate + 5,6,7,8-Tetrahydrofolate | cytosol | 2.1.2.11 | 649754.3.1076.peg | -
2-dehydropantoate 2-reductase | 2-Dehydropantoate + H+ + NADPH -> NADP+ + (R)-Pantoate | cytosol | 1.1.1.169 | 649754.3.1211.peg | -
pantothenate synthase | beta-alanine + ATP + (R)-Pantoate -> AMP + H+ + (R)-Pantothenate + Diphosphate | cytosol | 6.3.2.1 | 649754.3.1075.peg or 649754.3.1388.peg | -
Pantothenate Kinase | ATP + (R)-Pantothenate -> D-4-Phosphopantothenate + ADP + H+ | cytosol | 2.7.1.33 | 649754.3.649_7.peg | -
Phosphopantothenate-Cysteine Ligase | D-4-Phosphopantothenate + ATP + L-cysteine -> N-((R)-4-Phosphopantothenoyl)-L-cysteine + AMP + H+ + Diphosphate | cytosol | 6.3.2.-, 6.3.2.5 | 649754.3.peg.452 | -
Phosphopantothenoylcysteine Decarboxylase | N-((R)-4-Phosphopantothenoyl)-L-cysteine + H+ -> CO2 + Pantetheine 4-phosphate | cytosol | 4.1.1.36 | 649754.3.452.peg | -
(R)-4-Phosphopantothenate:L-Cysteine Ligase Ec:6.3.2.5 | D-4-Phosphopantothenate + CTP + L-cysteine -> N-((R)-4-Phosphopantothenoyl)-L-cysteine + CMP + H+ + Diphosphate | cytosol | 6.3.2.5 | 649754.3.452.peg | -

Genes: g.2775.peg.2477, g.2775.peg.636, 649754.3.2021_12.peg, 649754.3.1211.peg, 649754.3.1076.peg, 649754.3.1075.peg, 649754.3.1388.peg, 649754.3.649_7.peg, 649754.3.452.peg, 649754.3.peg.452, 649754.3.2007_15.peg

Subsystem: CoA synthesis